ErbB signaling pathway - Camelus bactrianus (Bactrian camel)
KEGG pathway cbai04012
Organism: Camelus bactrianus (Bactrian camel) (Eukaryotes > Animals > Mammals > Artiodactyla)
Projected from a reference pathway through KEGG orthologs, so not all of it need apply to this organism.
Class: Environmental Information Processing > Signal transduction

[Interactions and regulation (reference wiring, genes placed by orthology)]
- EGF activates EGFR.
- EGFR activates PLCG1/PLCG2, STAT5A/STAT5B, CRKL/CRK and SHC1 group (SHC1, SHC2, SHC3, SHC4) by phosphorylation.
- EGFR activates SRC and GRB2.
- PLCG1/PLCG2 is linked to CAMK2D group (CAMK2D, CAMK2A, CAMK2G, CAMK2B) via D-myo-Inositol 1,4,5-trisphosphate.
- PLCG1/PLCG2 is linked to PRKCA/PRKCB/PRKCG via Diacylglycerol.
- SRC activates PTK2 by phosphorylation.
- CRKL/CRK activates ABL1/ABL2.
- SHC1 group activates GRB2.
- GRB2 activates SOS2/SOS1.
- SOS2/SOS1 activates HRAS/KRAS/NRAS.
- HRAS/KRAS/NRAS activates BRAF/RAF1/ARAF.
- BRAF/RAF1/ARAF activates MAP2K1/MAP2K2 by phosphorylation.
- MAP2K1/MAP2K2 activates MAPK1/MAPK3 by phosphorylation.
- MAPK1/MAPK3 activates MYC and ELK1 by phosphorylation.
- GRB2 activates GAB1.
- GAB1 activates PIK3CA group (PIK3CA, PIK3CB, PIK3CD, PIK3R1, PIK3R3, PIK3R2).
- PIK3CA group is linked to AKT2/AKT1/AKT3 via Phosphatidylinositol-3,4,5-trisphosphate.
- AKT2/AKT1/AKT3 activates MTOR by phosphorylation.
- AKT2/AKT1/AKT3 inhibits BAD, GSK3B, CDKN1B and CDKN1A by phosphorylation.
- MTOR activates RPS6KB1/RPS6KB2 by phosphorylation.
- EGFR activates PLCG1/PLCG2, CBL/CBLB, STAT5A/STAT5B and CRKL/CRK by phosphorylation.
- EGFR activates SRC and GRB2.
- EGFR acts indirectly on NCK1/NCK2.
- NCK1/NCK2 activates PAK1 group (PAK1, PAK2, PAK3, PAK4, PAK5, PAK6).
- PAK1 group acts indirectly on MAP2K4/MAP2K7.
- MAP2K4/MAP2K7 activates MAPK9/MAPK8/MAPK10 by phosphorylation.
- MAPK9/MAPK8/MAPK10 activates JUN and ELK1 by phosphorylation.
- TGFA activates EGFR.
- AREG activates EGFR.
- BTC activates EGFR and ERBB4.
- ERBB4 activates SHC1 group by phosphorylation.
- ERBB4 activates GRB2 and PIK3CA group.
- ERBB4 activates STAT5A/STAT5B by phosphorylation.
- HBEGF activates EGFR and ERBB4.
- EREG activates EGFR and ERBB4.
- ERBB2 activates SHC1 group by phosphorylation.
- ERBB2 activates GRB2.
- NRG1 activates ERBB3 and ERBB4.
- ERBB3 activates PIK3CA group.
- NRG2 activates ERBB3 and ERBB4.
- The complex of ERBB3 + ERBB2 activates SHC1 group by phosphorylation.
- The complex of ERBB3 + ERBB2 activates GRB2.
- NRG3 activates ERBB4.
- NRG4 activates ERBB4.
- The complex of ERBB4 + ERBB2 activates SHC1 group by phosphorylation.
- The complex of ERBB4 + ERBB2 activates GRB2 and PIK3CA group.

[Genes]
- PIK3CA (105063312): LOW QUALITY PROTEIN: phosphatidylinositol 4,5-bisphosphate 3-kinase catalytic subunit alpha isoform [K00922; EC 2.7.1.153]
- PIK3CB (105066839): LOW QUALITY PROTEIN: phosphatidylinositol 4,5-bisphosphate 3-kinase catalytic subunit beta isoform [K00922; EC 2.7.1.153]
- PIK3CD (105071167): LOW QUALITY PROTEIN: phosphatidylinositol 4,5-bisphosphate 3-kinase catalytic subunit delta isoform [K00922; EC 2.7.1.153]
- PLCG1 (105071939): 1-phosphatidylinositol 4,5-bisphosphate phosphodiesterase gamma-1 [K01116; EC 3.1.4.11]
- BAD (105070634): bcl2-associated agonist of cell death isoform X1 [K02158]
- PIK3R1 (105064416): phosphatidylinositol 3-kinase regulatory subunit alpha [K02649]
- PIK3R3 (105065663): phosphatidylinositol 3-kinase regulatory subunit gamma [K02649]
- PIK3R2 (105082679): phosphatidylinositol 3-kinase regulatory subunit beta [K02649]
- PRKCA (105063941): protein kinase C alpha type [K02677; EC 2.7.11.13]
- HRAS (105069943): GTPase HRas isoform X1 [K02833]
- GSK3B (105081598): glycogen synthase kinase-3 beta isoform X1 [K03083; EC 2.7.11.26]
- SOS2 (105078489): son of sevenless homolog 2 [K03099]
- SOS1 (105078987): son of sevenless homolog 1 [K03099]
- EGF (105067960): pro-epidermal growth factor isoform X1 [K04357]
- EGFR (105067674): epidermal growth factor receptor [K04361; EC 2.7.10.1]
- GRB2 (105065653): growth factor receptor-bound protein 2 [K04364]
- BRAF (105063019): serine/threonine-protein kinase B-raf [K04365; EC 2.7.11.1]
- RAF1 (105067475): RAF proto-oncogene serine/threonine-protein kinase isoform X1 [K04366; EC 2.7.11.1]
- MAP2K1 (105069422): dual specificity mitogen-activated protein kinase kinase 1 [K04368; EC 2.7.12.2]
- MAP2K2 (105078209): dual specificity mitogen-activated protein kinase kinase 2 [K04369; EC 2.7.12.2]
- MAPK1 (105069349): mitogen-activated protein kinase 1 [K04371; EC 2.7.11.24]
- MAPK3 (105082839): mitogen-activated protein kinase 3 [K04371; EC 2.7.11.24]
- ELK1 (105079378): ETS domain-containing protein Elk-1 [K04375]
- MYC (105082940): myc proto-oncogene protein [K04377]
- PAK1 (105083612): serine/threonine-protein kinase PAK 1 [K04409; EC 2.7.11.1]
- PAK2 (105072383): serine/threonine-protein kinase PAK 2 [K04410; EC 2.7.11.1]
- MAP2K4 (105077599): dual specificity mitogen-activated protein kinase kinase 4 [K04430; EC 2.7.12.2]
- MAP2K7 (105078286): dual specificity mitogen-activated protein kinase kinase 7 [K04431; EC 2.7.12.2]
- CRKL (105070566): crk-like protein [K04438]
- CRK (105071519): adapter molecule crk [K04438]
- MAPK9 (105062001): mitogen-activated protein kinase 9 isoform X1 [K04440; EC 2.7.11.24]
- MAPK8 (105075609): mitogen-activated protein kinase 8 isoform X1 [K04440; EC 2.7.11.24]
- MAPK10 (105077723): mitogen-activated protein kinase 10 isoform X1 [K04440; EC 2.7.11.24]
- JUN (105071674): transcription factor AP-1 [K04448]
- AKT2 (105062855): RAC-beta serine/threonine-protein kinase [K04456; EC 2.7.11.1]
- AKT1 (105079975): RAC-alpha serine/threonine-protein kinase [K04456; EC 2.7.11.1]
- AKT3 (105083596): RAC-gamma serine/threonine-protein kinase [K04456; EC 2.7.11.1]
- CAMK2D (105067142): calcium/calmodulin-dependent protein kinase type II subunit delta [K04515; EC 2.7.11.17]
- CAMK2A (105074295): calcium/calmodulin-dependent protein kinase type II subunit alpha isoform X1 [K04515; EC 2.7.11.17]
- CAMK2G (105075360): calcium/calmodulin-dependent protein kinase type II subunit gamma [K04515; EC 2.7.11.17]
- CAMK2B (105080692): calcium/calmodulin-dependent protein kinase type II subunit beta [K04515; EC 2.7.11.17]
- RPS6KB1 (105065845): ribosomal protein S6 kinase beta-1 isoform X1 [K04688; EC 2.7.11.1]
- RPS6KB2 (105070333): ribosomal protein S6 kinase beta-2 isoform X1 [K04688; EC 2.7.11.1]
- CBL (105067865): E3 ubiquitin-protein ligase CBL [K04707; EC 2.3.2.27]
- ERBB2 (105073259): LOW QUALITY PROTEIN: receptor tyrosine-protein kinase erbB-2 [K05083; EC 2.7.10.1]
- ERBB3 (105075904): receptor tyrosine-protein kinase erbB-3 isoform X1 [K05084; EC 2.7.10.1]
- ERBB4 (105072941): receptor tyrosine-protein kinase erbB-4 [K05085; EC 2.7.10.1]
- NRG1 (105067618): pro-neuregulin-1, membrane-bound isoform isoform X1 [K05455]
- NRG2 (105082265): neuregulin 2 [K05456]
- NRG3 (105075323): neuregulin 3 [K05457]
- NRG4 (105069160): neuregulin 4 [K05458]
- SRC (105073493): proto-oncogene tyrosine-protein kinase Src [K05704; EC 2.7.10.2]
- PTK2 (105074777): focal adhesion kinase 1 [K05725; EC 2.7.10.2]
- PAK3 (105075749): serine/threonine-protein kinase PAK 3 [K05733; EC 2.7.11.1]
- PAK4 (105062831): LOW QUALITY PROTEIN: serine/threonine-protein kinase PAK 4 [K05734; EC 2.7.11.1]
- PAK6 (105076891): serine/threonine-protein kinase PAK 6 [K05735; EC 2.7.11.1]
- PAK5 (105082994): serine/threonine-protein kinase PAK 7 isoform X1 [K05736; EC 2.7.11.1]
- PLCG2 (105078942): 1-phosphatidylinositol 4,5-bisphosphate phosphodiesterase gamma-2 isoform X1 [K05859; EC 3.1.4.11]
- SHC1 (105068173): SHC-transforming protein 1 isoform X1 [K06279]
- ABL1 (105069698): tyrosine-protein kinase ABL1 [K06619; EC 2.7.10.2]
- CDKN1B (105062235): cyclin-dependent kinase inhibitor 1B [K06624]
- CDKN1A (105064166): cyclin-dependent kinase inhibitor 1 [K06625]
- MTOR (105070974): serine/threonine-protein kinase mTOR [K07203; EC 2.7.11.1]
- NCK1 (105063239): cytoplasmic protein NCK1 isoform X1 [K07365]
- KRAS (105062297): GTPase KRas [K07827]
- NRAS (105079555): GTPase NRas [K07828]
- HBEGF (105082198): proheparin-binding EGF-like growth factor [K08523]
- TGFA (105075786): protransforming growth factor alpha [K08774]
- ARAF (105079376): LOW QUALITY PROTEIN: serine/threonine-protein kinase A-Raf [K08845; EC 2.7.11.1]
- ABL2 (105068918): Abelson tyrosine-protein kinase 2 isoform X1 [K08887; EC 2.7.10.2]
- GAB1 (105068680): GRB2-associated-binding protein 1 [K09593]
- AREG (105080377): amphiregulin isoform X1 [K09782]
- BTC (105080376): probetacellulin isoform X1 [K09783]
- EREG (105080429): proepiregulin [K09784]
- STAT5A (105080117): signal transducer and activator of transcription 5A [K11223]
- STAT5B (105080118): signal transducer and activator of transcription 5B isoform X1 [K11224]
- SHC2 (105078342): SHC-transforming protein 2 [K17447]
- SHC3 (105065419): SHC-transforming protein 3 [K17448]
- SHC4 (105077007): SHC-transforming protein 4 [K17449]
- PRKCB (105073669): LOW QUALITY PROTEIN: protein kinase C beta type [K19662; EC 2.7.11.13]
- PRKCG (105074322): protein kinase C gamma type [K19663; EC 2.7.11.13]
- NCK2 (105072234): cytoplasmic protein NCK2 [K19862]
- CBLB (105080142): E3 ubiquitin-protein ligase CBL-B isoform X1 [K22517; EC 2.3.2.27]
